Glycine, serine and threonine metabolism - Baumannia cicadellinicola Hc (Homalodisca coagulata)
KEGG pathway bci00260
Organism: Baumannia cicadellinicola Hc (Homalodisca coagulata) (Prokaryotes > Bacteria > other Gammaproteobacteria > Palibaumannia)
Derived from the reference map by orthology, which does not show that the pathway is active here.
Class: Metabolism > Amino acid metabolism

[Reactions]
  Glycine <=> L-Serine. 5,10-Methylenetetrahydrofolate + Glycine + H2O <=> Tetrahydrofolate + L-Serine (R00945, EC 2.1.2.1). Catalysed by glycine hydroxymethyltransferase: glyA (BCI_0004).
  3-Phosphonooxypyruvate <=> O-Phospho-L-serine. O-Phospho-L-serine + 2-Oxoglutarate <=> 3-Phosphonooxypyruvate + L-Glutamate (R04173, EC 2.6.1.52). Catalysed by phosphoserine aminotransferase: serC (BCI_0252).
  Dihydrolipoylprotein => Lipoylprotein. Dihydrolipoylprotein + NAD+ <=> Lipoylprotein + NADH + H+ (R03815, EC 1.8.1.4). Catalysed by dihydrolipoyl dehydrogenase: lpdA (BCI_0510).
  L-Serine => Phosphatidylserine. CDP-diacylglycerol + L-Serine <=> CMP + Phosphatidylserine (R01800, EC 2.7.8.8). Catalysed by CDP-diacylglycerol---serine O-phosphatidyltransferase: pssA (BCI_0025).
  2-Phospho-D-glycerate <=> 3-Phospho-D-glycerate (R01518, EC 5.4.2.11). Catalysed by 2,3-bisphosphoglycerate-dependent phosphoglycerate mutase: gpmA (BCI_0251).
